Organism: Equus caballus

Receptors in cell-cell communication lists:
- GRIA1: listed by ConnectomeDB2025; inferred from the human pair; PMID 34408636
- GRIA2: listed by ConnectomeDB2025; inferred from the human pair; PMID 34408636
- GRIA3: listed by ConnectomeDB2025; inferred from the human pair; PMID 34408636
- GRIA4: listed by ConnectomeDB2025; inferred from the human pair; PMID 34408636

Ligand: PRRT1